# RNA processing > ribonuclease activities > RNA-dependent RNase P complex > component POP1

Organism: Citrus clementina
Source: MapMan bin assignment (PLAZA 5.0)

Genes assigned to this bin (1):
- LOC18046617 (ribonucleases P/MRP protein subunit POP1)

Identifier: 16.6.3.1
Parent bin: RNA processing > ribonuclease activities > RNA-dependent RNase P complex
